# Fatty acid degradation - Brucella inopinata
KEGG pathway bio00071
Organism: Brucella inopinata (Prokaryotes > Bacteria > Alphaproteobacteria > Brucella)
Projected from a reference pathway through KEGG orthologs, so not all of it need apply to this organism.
Class: Metabolism > Lipid metabolism

beta-Oxidation (module M00087, partly present)
(1) Palmitoyl-CoA => trans-Hexadec-2-enoyl-CoA. Palmitoyl-CoA + FAD <=> trans-Hexadec-2-enoyl-CoA + FADH2 (R01279, EC 1.3.8.7). Catalysed by acyl-CoA dehydrogenase: BR141012304_20605.
(2) trans-Hexadec-2-enoyl-CoA <=> (S)-3-Hydroxyhexadecanoyl-CoA. (S)-3-Hydroxyhexadecanoyl-CoA <=> trans-Hexadec-2-enoyl-CoA + H2O (R04738, EC 4.2.1.17). Catalysed by enoyl-CoA hydratase: BR141012304_10560, BR141012304_20730; 3-hydroxyacyl-CoA dehydrogenase / enoyl-CoA hydratase / 3-hydroxybutyryl-CoA epimerase: BR141012304_20600.
(3) (S)-3-Hydroxyhexadecanoyl-CoA <=> 3-Oxopalmitoyl-CoA. (S)-3-Hydroxyhexadecanoyl-CoA + NAD+ <=> 3-Oxopalmitoyl-CoA + NADH + H+ (R04737, EC 1.1.1.35). Catalysed by 3-hydroxyacyl-CoA dehydrogenase / enoyl-CoA hydratase / 3-hydroxybutyryl-CoA epimerase: BR141012304_20600.
(4) 3-Oxopalmitoyl-CoA <=> Tetradecanoyl-CoA + Acetyl-CoA. Reaction R03991. No gene is listed for this step.
(5) Tetradecanoyl-CoA => trans-Tetradec-2-enoyl-CoA. Tetradecanoyl-CoA + FAD <=> trans-Tetradec-2-enoyl-CoA + FADH2 (R03990, EC 1.3.8.7). Catalysed by acyl-CoA dehydrogenase: BR141012304_20605.
(6) trans-Tetradec-2-enoyl-CoA <=> (S)-3-Hydroxytetradecanoyl-CoA. (S)-3-Hydroxytetradecanoyl-CoA <=> trans-Tetradec-2-enoyl-CoA + H2O (R04740, EC 4.2.1.17). Catalysed by enoyl-CoA hydratase: BR141012304_10560, BR141012304_20730; 3-hydroxyacyl-CoA dehydrogenase / enoyl-CoA hydratase / 3-hydroxybutyryl-CoA epimerase: BR141012304_20600.
(7) (S)-3-Hydroxytetradecanoyl-CoA <=> 3-Oxotetradecanoyl-CoA. (S)-3-Hydroxytetradecanoyl-CoA + NAD+ <=> 3-Oxotetradecanoyl-CoA + NADH (R04739, EC 1.1.1.35). Catalysed by 3-hydroxyacyl-CoA dehydrogenase / enoyl-CoA hydratase / 3-hydroxybutyryl-CoA epimerase: BR141012304_20600.
(8) 3-Oxotetradecanoyl-CoA <=> Lauroyl-CoA + Acetyl-CoA. Reaction R03858. No gene is listed for this step.
(9) Lauroyl-CoA => 2-trans-Dodecenoyl-CoA. Lauroyl-CoA + FAD <=> 2-trans-Dodecenoyl-CoA + FADH2 (R03857, EC 1.3.8.7). Catalysed by acyl-CoA dehydrogenase: BR141012304_20605.
(10) 2-trans-Dodecenoyl-CoA <=> (S)-3-Hydroxydodecanoyl-CoA. (S)-3-Hydroxydodecanoyl-CoA <=> 2-trans-Dodecenoyl-CoA + H2O (R04170, EC 4.2.1.17). Catalysed by enoyl-CoA hydratase: BR141012304_10560, BR141012304_20730; 3-hydroxyacyl-CoA dehydrogenase / enoyl-CoA hydratase / 3-hydroxybutyryl-CoA epimerase: BR141012304_20600.
(11) (S)-3-Hydroxydodecanoyl-CoA <=> 3-Oxododecanoyl-CoA. (S)-3-Hydroxydodecanoyl-CoA + NAD+ <=> 3-Oxododecanoyl-CoA + NADH + H+ (R04741, EC 1.1.1.35). Catalysed by 3-hydroxyacyl-CoA dehydrogenase / enoyl-CoA hydratase / 3-hydroxybutyryl-CoA epimerase: BR141012304_20600.
(12) 3-Oxododecanoyl-CoA <=> Decanoyl-CoA + Acetyl-CoA. Reaction R04742. No gene is listed for this step.
(13) Decanoyl-CoA => trans-Dec-2-enoyl-CoA. Decanoyl-CoA + FAD <=> trans-Dec-2-enoyl-CoA + FADH2 (R04754, EC 1.3.8.7). Catalysed by acyl-CoA dehydrogenase: BR141012304_20605.
(14) trans-Dec-2-enoyl-CoA <=> (S)-Hydroxydecanoyl-CoA. (S)-Hydroxydecanoyl-CoA <=> trans-Dec-2-enoyl-CoA + H2O (R04744, EC 4.2.1.17). Catalysed by enoyl-CoA hydratase: BR141012304_10560, BR141012304_20730; 3-hydroxyacyl-CoA dehydrogenase / enoyl-CoA hydratase / 3-hydroxybutyryl-CoA epimerase: BR141012304_20600.
(15) (S)-Hydroxydecanoyl-CoA <=> 3-Oxodecanoyl-CoA. Reaction R04743. No gene is listed for this step.
(16) 3-Oxodecanoyl-CoA <=> Octanoyl-CoA + Acetyl-CoA. Reaction R03778. No gene is listed for this step.
(17) Octanoyl-CoA => trans-Oct-2-enoyl-CoA. Octanoyl-CoA + FAD <=> trans-Oct-2-enoyl-CoA + FADH2 (R03777, EC 1.3.8.7). Catalysed by acyl-CoA dehydrogenase: BR141012304_20605.
(18) trans-Oct-2-enoyl-CoA <=> (S)-3-Hydroxyoctanoyl-CoA. (S)-3-Hydroxyoctanoyl-CoA <=> trans-Oct-2-enoyl-CoA + H2O (R04746, EC 4.2.1.17). Catalysed by enoyl-CoA hydratase: BR141012304_10560, BR141012304_20730; 3-hydroxyacyl-CoA dehydrogenase / enoyl-CoA hydratase / 3-hydroxybutyryl-CoA epimerase: BR141012304_20600.
(19) (S)-3-Hydroxyoctanoyl-CoA <=> 3-Oxooctanoyl-CoA. (S)-3-Hydroxyoctanoyl-CoA + NAD+ <=> 3-Oxooctanoyl-CoA + NADH + H+ (R04745, EC 1.1.1.35). Catalysed by 3-hydroxyacyl-CoA dehydrogenase / enoyl-CoA hydratase / 3-hydroxybutyryl-CoA epimerase: BR141012304_20600.
(20) 3-Oxooctanoyl-CoA <=> Hexanoyl-CoA + Acetyl-CoA. Reaction R04747. No gene is listed for this step.
(21) Hexanoyl-CoA => trans-Hex-2-enoyl-CoA. Hexanoyl-CoA + FAD <=> trans-Hex-2-enoyl-CoA + FADH2 (R04751, EC 1.3.8.1, 1.3.8.7). Catalysed by butyryl-CoA dehydrogenase: BR141012304_20283; acyl-CoA dehydrogenase: BR141012304_20605.
(22) trans-Hex-2-enoyl-CoA <=> (S)-Hydroxyhexanoyl-CoA. (S)-Hydroxyhexanoyl-CoA <=> trans-Hex-2-enoyl-CoA + H2O (R04749, EC 4.2.1.17). Catalysed by enoyl-CoA hydratase: BR141012304_10560, BR141012304_20730; 3-hydroxyacyl-CoA dehydrogenase / enoyl-CoA hydratase / 3-hydroxybutyryl-CoA epimerase: BR141012304_20600.
(23) (S)-Hydroxyhexanoyl-CoA <=> 3-Oxohexanoyl-CoA. (S)-Hydroxyhexanoyl-CoA + NAD+ <=> 3-Oxohexanoyl-CoA + NADH + H+ (R04748, EC 1.1.1.35). Catalysed by 3-hydroxyacyl-CoA dehydrogenase / enoyl-CoA hydratase / 3-hydroxybutyryl-CoA epimerase: BR141012304_20600.
(24) 3-Oxohexanoyl-CoA <=> Butanoyl-CoA + Acetyl-CoA. Acetyl-CoA + Butanoyl-CoA <=> CoA + 3-Oxohexanoyl-CoA (R01177, EC 2.3.1.9). Catalysed by acetyl-CoA C-acetyltransferase: BR141012304_10938, BR141012304_20284, BR141012304_20601.
(25) Butanoyl-CoA => Crotonoyl-CoA. Butanoyl-CoA + FAD <=> FADH2 + Crotonoyl-CoA (R01175, EC 1.3.8.1, 1.3.8.7). Catalysed by butyryl-CoA dehydrogenase: BR141012304_20283; acyl-CoA dehydrogenase: BR141012304_20605.
(26) Crotonoyl-CoA <=> (S)-3-Hydroxybutanoyl-CoA. (S)-3-Hydroxybutanoyl-CoA <=> Crotonoyl-CoA + H2O (R03026, EC 4.2.1.17). Catalysed by enoyl-CoA hydratase: BR141012304_10560, BR141012304_20730; 3-hydroxyacyl-CoA dehydrogenase / enoyl-CoA hydratase / 3-hydroxybutyryl-CoA epimerase: BR141012304_20600.
(27) (S)-3-Hydroxybutanoyl-CoA <=> Acetoacetyl-CoA. (S)-3-Hydroxybutanoyl-CoA + NAD+ <=> Acetoacetyl-CoA + NADH + H+ (R01975, EC 1.1.1.35). Catalysed by 3-hydroxyacyl-CoA dehydrogenase / enoyl-CoA hydratase / 3-hydroxybutyryl-CoA epimerase: BR141012304_20600.
(28) Acetoacetyl-CoA <=> Acetyl-CoA. 2 Acetyl-CoA <=> CoA + Acetoacetyl-CoA (R00238, EC 2.3.1.9). Catalysed by acetyl-CoA C-acetyltransferase: BR141012304_10938, BR141012304_20284, BR141012304_20601.

Further reactions
Hexadecanoic acid <=> Palmitoyl-CoA. ATP + Hexadecanoic acid + CoA <=> AMP + Palmitoyl-CoA + Diphosphate (R01280, EC 6.2.1.3). Catalysed by long-chain-fatty-acid---CoA ligase: BR141012304_10254.
(S)-3-Hydroxybutanoyl-CoA <=> (R)-3-Hydroxybutanoyl-CoA (R03276, EC 5.1.2.3). Catalysed by 3-hydroxyacyl-CoA dehydrogenase / enoyl-CoA hydratase / 3-hydroxybutyryl-CoA epimerase: BR141012304_20600.
Glutaryl-CoA => Crotonoyl-CoA. Glutaryl-CoA + FAD <=> FADH2 + Crotonoyl-CoA + CO2 (R02487, EC 1.3.8.6). Catalysed by glutaryl-CoA dehydrogenase: BR141012304_11687.
Primary alcohol <=> Aldehyde. Primary alcohol + NAD+ <=> Aldehyde + NADH + H+ (R00623, EC 1.1.1.1). Catalysed by S-(hydroxymethyl)glutathione dehydrogenase / alcohol dehydrogenase: BR141012304_10432; alcohol dehydrogenase, propanol-preferring: BR141012304_10340, BR141012304_11666.
Aldehyde <=> Fatty acid. Aldehyde + NAD+ + H2O <=> Fatty acid + NADH + H+ (R00631, EC 1.2.1.3). Catalysed by aldehyde dehydrogenase (NAD+): BR141012304_20349, BR141012304_20796.
Oxidized rubredoxin => Reduced rubredoxin. 2 Reduced rubredoxin + NAD+ + H+ <=> 2 Oxidized rubredoxin + NADH (R02000, EC 1.18.1.3). Catalysed by 3-phenylpropionate/trans-cinnamate dioxygenase ferredoxin reductase component: BR141012304_20541.

Modules complete in this genome
beta-Oxidation, acyl-CoA synthesis (M00086)
